Pyridoxal 5'-phosphate salvage in Citrobacter rodentium ICC168

Class: Cofactor metabolism. Proteins placed by automatic annotation (unreviewed entries).

Sub-pathway: pyridoxal 5'-phosphate from pyridoxal
Step 1 of 1: pyridoxal kinase (EC 2.7.1.35). Genes: pdxY (ROD_14311, D2THK0)
  pyridoxal + ATP = pyridoxal 5'-phosphate + ADP + H(+) [RHEA:10224]

Sub-pathway: pyridoxal 5'-phosphate from pyridoxine 5'-phosphate
Step 1 of 1: pyridoxal 5'-phosphate synthase (EC 1.4.3.5). Genes: pdxH (ROD_14291, D2THJ8)
  pyridoxine 5'-phosphate + O2 = pyridoxal 5'-phosphate + H2O2 [RHEA:15149]
  pyridoxamine 5'-phosphate + O2 + H2O = pyridoxal 5'-phosphate + H2O2 + NH4(+) [RHEA:15817]
